Organism: Homo sapiens

Predicted complexes listed under this subunit:
1. LRRC41, NTMT1, [this subunit] [hu.MAP]
2. ZC3H15, [this subunit] [hu.MAP2, hu.MAP3]
3. LRRC41, ZC3H15, [this subunit] [hu.MAP, hu.MAP2, hu.MAP3]

Subunit: DRG1